# Other types of O-glycan biosynthesis - Sanguibacter keddieii
KEGG pathway ske00514
Organism: Sanguibacter keddieii (Prokaryotes > Bacteria > Actinomycetota > Sanguibacter)
Projected from a reference pathway through KEGG orthologs, so not all of it need apply to this organism.
Class: Metabolism > Glycan biosynthesis and metabolism

[Reactions]
Dolichyl phosphate D-mannose + [Protein]-L-serine <=> Dolichyl phosphate + G13027 (R07620, EC 2.4.1.109). Catalysed by dolichyl-phosphate-mannose-protein mannosyltransferase: Sked_30410.
